Pathway: Arginine biosynthesis - Synechococcus sp. CB0101
KEGG pathway sync00220
Organism: Synechococcus sp. CB0101 (Prokaryotes > Bacteria > Cyanobacteriota > Synechococcus)
Genes are placed on KEGG's reference pathway by orthology. The organism may not use every step.
Class: Metabolism > Amino acid metabolism

## Ornithine biosynthesis, glutamate => ornithine (module M00028, complete in this genome)
(1) L-Glutamate => N-Acetyl-L-glutamate. Acetyl-CoA + L-Glutamate <=> CoA + N-Acetyl-L-glutamate (R00259, EC 2.3.1.1). Catalysed by glutamate N-acetyltransferase / amino-acid N-acetyltransferase: argJ (CB0101_07365).
(2) N-Acetyl-L-glutamate => N-Acetyl-L-glutamate 5-phosphate. ATP + N-Acetyl-L-glutamate <=> ADP + N-Acetyl-L-glutamate 5-phosphate (R02649, EC 2.7.2.8). Catalysed by acetylglutamate kinase: argB (CB0101_04065).
(3) N-Acetyl-L-glutamate 5-phosphate => N-Acetyl-L-glutamate 5-semialdehyde. N-Acetyl-L-glutamate 5-semialdehyde + Orthophosphate + NADP+ <=> N-Acetyl-L-glutamate 5-phosphate + NADPH + H+ (R03443, EC 1.2.1.38). Catalysed by N-acetyl-gamma-glutamyl-phosphate reductase: CB0101_02670.
(4) N-Acetyl-L-glutamate 5-semialdehyde => N-Acetylornithine. N-Acetylornithine + 2-Oxoglutarate <=> N-Acetyl-L-glutamate 5-semialdehyde + L-Glutamate (R02283, EC 2.6.1.11). Catalysed by acetylornithine/N-succinyldiaminopimelate aminotransferase: CB0101_13620.
(5) N-Acetylornithine <=> L-Ornithine. N-Acetylornithine + L-Glutamate <=> L-Ornithine + N-Acetyl-L-glutamate (R02282, EC 2.3.1.35). Catalysed by glutamate N-acetyltransferase / amino-acid N-acetyltransferase: argJ.

## Arginine biosynthesis, ornithine => arginine (module M00844, complete in this genome)
(1) Carbamoyl phosphate + L-Ornithine => L-Citrulline. Carbamoyl phosphate + L-Ornithine <=> Orthophosphate + L-Citrulline (R01398, EC 2.1.3.3). Catalysed by ornithine carbamoyltransferase: argF (CB0101_06265).
(2) L-Citrulline + L-Aspartate => N-(L-Arginino)succinate. ATP + L-Citrulline + L-Aspartate <=> AMP + Diphosphate + N-(L-Arginino)succinate (R01954, EC 6.3.4.5). Catalysed by argininosuccinate synthase: CB0101_08135.
(3) N-(L-Arginino)succinate => L-Arginine + Fumarate. N-(L-Arginino)succinate <=> Fumarate + L-Arginine (R01086, EC 4.3.2.1). Catalysed by argininosuccinate lyase: argH (CB0101_08490).

## Ornithine-ammonia cycle (module M00978, partly present)
(1) Ammonia => L-Glutamine. ATP + L-Glutamate + Ammonia <=> ADP + Orthophosphate + L-Glutamine (R00253, EC 6.3.1.2). Catalysed by glutamine synthetase: CB0101_01340, glnT (CB0101_01845), CB0101_02110, glnA (CB0101_03355).
(2) L-Glutamine => Carbamoyl phosphate. 2 ATP + L-Glutamine + HCO3- + H2O <=> 2 ADP + Orthophosphate + L-Glutamate + Carbamoyl phosphate (R00575, EC 6.3.5.5). Catalysed by carbamoyl-phosphate synthase large subunit: carB (CB0101_00920); carbamoyl-phosphate synthase small subunit: CB0101_03550.
(3) Carbamoyl phosphate => L-Citrulline. Reaction R01398 (argF), as in step 1 of module M00844.
(4) L-Citrulline => N-(L-Arginino)succinate. Reaction R01954 (CB0101_08135), as in step 2 of module M00844.
(5) N-(L-Arginino)succinate => L-Arginine. Reaction R01086 (argH), as in step 3 of module M00844.
(6) L-Arginine => CO2 + Ammonia. Reaction R13308. No gene is listed for this step.

## Further reactions
* L-Glutamine => Ammonia. L-Glutamine + H2O <=> L-Glutamate + Ammonia (R00256, EC 3.5.1.2, 6.3.5.5). Catalysed by carbamoyl-phosphate synthase large subunit: carB; carbamoyl-phosphate synthase small subunit: CB0101_03550; phosphoribosylformylglycinamidine synthase subunit PurQ / glutaminase: purQ (CB0101_03090).
* Urea => Ammonia + HCO3-. Urea + 2 H2O <=> HCO3- + 2 Ammonia (R13420, EC 3.5.1.5). Catalysed by urease subunit alpha: ureC (CB0101_07880); urease subunit beta: CB0101_07875; urease subunit gamma: CB0101_07870.
* 2-Oxoglutarate => L-Glutamate. L-Aspartate + 2-Oxoglutarate <=> Oxaloacetate + L-Glutamate (R00355, EC 2.6.1.1). Catalysed by aspartate aminotransferase: CB0101_01580.

## Modules complete in this genome
* Ornithine biosynthesis, glutamate => ornithine (M00028)
* Arginine biosynthesis, ornithine => arginine (M00844)
